Organism: Ruegeria marina. Proteins placed by automatic annotation (unreviewed entries).

Sub-pathway: L-seryl-tRNA(Sec) from L-serine and tRNA(Sec)
Step 1 of 1: serine--tRNA ligase (EC 6.1.1.11). Genes: serS (SAMN04488239_104153, A0A1G6QK78)
  tRNA(Ser) + L-serine + ATP = L-seryl-tRNA(Ser) + AMP + diphosphate + H(+) [RHEA:12292]
  tRNA(Sec) + L-serine + ATP = L-seryl-tRNA(Sec) + AMP + diphosphate + H(+) [RHEA:42580]

Pathway: selenocysteinyl-tRNA(Sec) biosynthesis (aminoacyl-trna biosynthesis) in Ruegeria marina.
